One subsystem of Path2Models BMID000000141823, a genome-scale metabolic model of Uncinocarpus reesii (strain UAMH 1704): 6 reactions and 3 genes.
The model assigns no subsystems; reactions are grouped by the KEGG pathway of their KEGG reaction, so a group may be only a fragment of its pathway. Arrows are two-way because the pipeline did not curate directions.

1. R07771, EC 2.7.7.63
   AMP + a [lipoyl-carrier protein] N6-lipoyl-L-lysine ⇌ lipoyl-AMP(1-) + apoprotein  (intracellular)
   Genes: UREG_01935
   KEGG R07771

2. ATP:lipoate adenylyltransferase, EC 2.7.7.63
   H(+) + lipoate + ATP ⇌ diphosphate(3-) + lipoyl-AMP(1-)  (intracellular)
   Genes: UREG_01935
   KEGG R07770

3. lipoyl-[acp]:protein N6-lipoyltransferase, EC 2.3.1.181
   holo-[acyl-carrier protein] + a [lipoyl-carrier protein] N6-lipoyl-L-lysine ⇌ Lipoyl-[acp] + apoprotein  (intracellular)
   Genes: UREG_00520
   KEGG R07769

4. octanoyl-[acp]:sulfur sulfurtransferase, EC 2.8.1.8
   2 5'-deoxyadenosine + 2 L-methionine zwitterion + Lipoyl-[acp] ⇌ 2 S-adenosyl-L-methionine + 2 a sulfur acceptor + octanoyl-[acyl-carrier protein]  (intracellular)
   Genes: UREG_00501
   KEGG R07768

5. protein N6-(octanoyl)lysine:sulfur sulfurtransferase, EC 2.8.1.8
   2 5'-deoxyadenosine + 2 L-methionine zwitterion + a [lipoyl-carrier protein] N6-lipoyl-L-lysine ⇌ 2 S-adenosyl-L-methionine + Protein N6-(octanoyl)lysine + 2 a sulfur acceptor  (intracellular)
   Genes: UREG_00501
   KEGG R07767

6. octanoyl-[acp]:protein N6-octanoyltransferase, EC 2.3.1.181
   apoprotein + octanoyl-[acyl-carrier protein] ⇌ Protein N6-(octanoyl)lysine + holo-[acyl-carrier protein]  (intracellular)
   Genes: UREG_00520
   KEGG R07766

Subsystem: Lipoic acid metabolism